Organism: Komagataeibacter xylinus. Proteins placed by automatic annotation (unreviewed entries).

Sub-pathway: FMN from riboflavin (ATP route)
Step 1 of 1: riboflavin kinase (EC 2.7.1.26); FAD synthase (EC 2.7.7.2). Genes: ribF (CFR75_06680, A0A318PK42)
  riboflavin + ATP = FMN + ADP + H(+) [RHEA:14357]
  FMN + ATP + H(+) = FAD + diphosphate [RHEA:17237]

Pathway: FMN biosynthesis (cofactor biosynthesis) in Komagataeibacter xylinus.
